Fatty acid synthesis in Ruminococcus gnavus ATCC 29149
Subsystem of AGORA2 Ruminococcus gnavus ATCC 29149, a genome-scale metabolic model of Ruminococcus gnavus ATCC 29149, version 2.01. It holds 78 reactions and 8 genes.

1. 3-oxoacyl-[acyl-carrier-protein] synthase (n-C10:0), EC 2.3.1.41
   H+ + Malonyl-[acyl-carrier protein] + Octanoyl-ACP (n-C8:0ACP) → 3-Oxodecanoyl-[acyl-carrier protein] + acyl carrier protein + CO2  (cytosol)
   Genes: 411470.6.peg.1431 and 411470.6.peg.1436

2. 3-oxoacyl-[acyl-carrier-protein] reductase (n-C10:0), EC 1.1.1.100
   3-Oxodecanoyl-[acyl-carrier protein] + H+ + NADPH ⇌ (R)-3-Hydroxydecanoyl-[acyl-carrier protein] + NADP+  (cytosol)
   Genes: 411470.6.peg.1435 or 411470.6.peg.1736 or 411470.6.peg.1858 or 411470.6.peg.590 or 411470.6.peg.853

3. 3-hydroxyacyl-[acyl-carrier-protein] dehydratase (n-C10:0), EC 4.2.1.59
   (R)-3-Hydroxydecanoyl-[acyl-carrier protein] → H2O + trans-Dec-2-enoyl-[acyl-carrier protein]  (cytosol)
   Genes: 411470.6.peg.1438

4. 10-methyl-undecanoyl-ACPmalonyl-[acyl-carrier-protein] C-acyltransferase (decarboxylating), EC 2.3.1.41
   10-methyl-undecanoyl-ACP + H+ + Malonyl-[acyl-carrier protein] → 12-methyl-3-oxo-tridecanoyl-ACP + acyl carrier protein + CO2  (cytosol)
   Genes: 411470.6.peg.1431 and 411470.6.peg.1436

5. 12-methyl-3-oxo-tridecanoyl-ACPNADP+ oxidoreductase, EC 1.1.1.100
   12-methyl-3-oxo-tridecanoyl-ACP + H+ + NADPH ⇌ 12-methyl-3-hydroxy-tridecanoyl-ACP + NADP+  (cytosol)
   Genes: 411470.6.peg.1435 or 411470.6.peg.1736 or 411470.6.peg.1858 or 411470.6.peg.590 or 411470.6.peg.853

6. 12-methyl-3-hydroxy-tridecanoyl-ACP hydro-lyase, EC 4.2.1.59
   12-methyl-3-hydroxy-tridecanoyl-ACP → 12-methyl-trans-tridec-2-enoyl-ACP + H2O  (cytosol)
   Genes: 411470.6.peg.1438

7. 10-methyl-dodecanoyl-ACPmalonyl-[acyl-carrier-protein] C-acyltransferase (decarboxylating), EC 2.3.1.41
   10-methyl-dodecanoyl-ACP + H+ + Malonyl-[acyl-carrier protein] → 12-methyl-3-oxo-tetra-decanoyl-ACP + acyl carrier protein + CO2  (cytosol)
   Genes: 411470.6.peg.1431 and 411470.6.peg.1436

8. 12-methyl-3-oxo-tetra-decanoyl-ACPNADP+ oxidoreductase, EC 1.1.1.100
   12-methyl-3-oxo-tetra-decanoyl-ACP + H+ + NADPH ⇌ 12-methyl-3-hydroxy-tetra-decanoyl-ACP + NADP+  (cytosol)
   Genes: 411470.6.peg.1435 or 411470.6.peg.1736 or 411470.6.peg.1858 or 411470.6.peg.590 or 411470.6.peg.853

9. 12-methyl-3-hydroxy-tetra-decanoyl-ACP hydro-lyase, EC 4.2.1.59
   12-methyl-3-hydroxy-tetra-decanoyl-ACP → 12-methyl-trans-tetra-dec-2-enoyl-ACP + H2O  (cytosol)
   Genes: 411470.6.peg.1438

10. 11-methyl-dodecanoyl-ACPmalonyl-[acyl-carrier-protein] C-acyltransferase (decarboxylating), EC 2.3.1.41
   11-methyl-dodecanoyl-ACP + H+ + Malonyl-[acyl-carrier protein] → 13-methyl-3-oxo-tetra-decanoyl-ACP + acyl carrier protein + CO2  (cytosol)
   Genes: 411470.6.peg.1431 and 411470.6.peg.1436

11. 13-methyl-3-oxo-tetra-decanoyl-ACPNADP+ oxidoreductase, EC 1.1.1.100
   13-methyl-3-oxo-tetra-decanoyl-ACP + H+ + NADPH ⇌ 13-methyl-3-hydroxy-tetra-decanoyl-ACP + NADP+  (cytosol)
   Genes: 411470.6.peg.1435 or 411470.6.peg.1736 or 411470.6.peg.1858 or 411470.6.peg.590 or 411470.6.peg.853

12. 13-methyl-3-hydroxy-tetra-decanoyl-ACP hydro-lyase, EC 4.2.1.59
   13-methyl-3-hydroxy-tetra-decanoyl-ACP → 13-methyl-trans-tetra-dec-2-enoyl-ACP + H2O  (cytosol)
   Genes: 411470.6.peg.1438

13. 3-oxoacyl-[acyl-carrier-protein] synthase (n-C12:0), EC 2.3.1.41
   Decanoyl-ACP (n-C10:0ACP) + H+ + Malonyl-[acyl-carrier protein] → 3-Oxododecanoyl-[acyl-carrier protein] + acyl carrier protein + CO2  (cytosol)
   Genes: 411470.6.peg.1431 and 411470.6.peg.1436

14. 3-oxoacyl-[acyl-carrier-protein] reductase (n-C12:0), EC 1.1.1.100
   3-Oxododecanoyl-[acyl-carrier protein] + H+ + NADPH ⇌ (R)-3-Hydroxydodecanoyl-[acyl-carrier protein] + NADP+  (cytosol)
   Genes: 411470.6.peg.1435 or 411470.6.peg.1736 or 411470.6.peg.1858 or 411470.6.peg.590 or 411470.6.peg.853

15. 3-hydroxyacyl-[acyl-carrier-protein] dehydratase (n-C12:0), EC 4.2.1.59
   (R)-3-Hydroxydodecanoyl-[acyl-carrier protein] → H2O + trans-Dodec-2-enoyl-[acyl-carrier protein]  (cytosol)
   Genes: 411470.6.peg.1438

16. 12-methyl-tridecanoyl-ACPmalonyl-[acyl-carrier-protein] C-acyltransferase (decarboxylating), EC 2.3.1.41
   12-methyl-tridecanoyl-ACP + H+ + Malonyl-[acyl-carrier protein] → 14-methyl-3-oxo-pentadecanoyl-ACP + acyl carrier protein + CO2  (cytosol)
   Genes: 411470.6.peg.1431 and 411470.6.peg.1436

17. 14-methyl-3-oxo-pentadecanoyl-ACPNADP+ oxidoreductase, EC 1.1.1.100
   14-methyl-3-oxo-pentadecanoyl-ACP + H+ + NADPH ⇌ 14-methyl-3-hydroxy-pentadecanoyl-ACP + NADP+  (cytosol)
   Genes: 411470.6.peg.1435 or 411470.6.peg.1736 or 411470.6.peg.1858 or 411470.6.peg.590 or 411470.6.peg.853

18. 14-methyl-3-hydroxy-pentadecanoyl-ACP hydro-lyase, EC 4.2.1.59
   14-methyl-3-hydroxy-pentadecanoyl-ACP → 14-methyl-trans-pentadec-2-enoyl-ACP + H2O  (cytosol)
   Genes: 411470.6.peg.1438

19. 12-methyl-tetra-decanoyl-ACPmalonyl-[acyl-carrier-protein] C-acyltransferase (decarboxylating), EC 2.3.1.41
   12-methyl-tetra-decanoyl-ACP + H+ + Malonyl-[acyl-carrier protein] → 14-methyl-3-oxo-hexa-decanoyl-ACP + acyl carrier protein + CO2  (cytosol)
   Genes: 411470.6.peg.1431 and 411470.6.peg.1436

20. 14-methyl-3-oxo-hexa-decanoyl-ACPNADP+ oxidoreductase, EC 1.1.1.100
   14-methyl-3-oxo-hexa-decanoyl-ACP + H+ + NADPH ⇌ 14-methyl-3-hydroxy-hexa-decanoyl-ACP + NADP+  (cytosol)
   Genes: 411470.6.peg.1435 or 411470.6.peg.1736 or 411470.6.peg.1858 or 411470.6.peg.590 or 411470.6.peg.853

21. 14-methyl-3-hydroxy-hexa-decanoyl-ACP hydro-lyase, EC 4.2.1.59
   14-methyl-3-hydroxy-hexa-decanoyl-ACP → 14-methyl-trans-hexa-dec-2-enoyl-ACP + H2O  (cytosol)
   Genes: 411470.6.peg.1438

22. 13-methyl-tetra-decanoyl-ACPmalonyl-[acyl-carrier-protein] C-acyltransferase (decarboxylating), EC 2.3.1.41
   13-methyl-tetra-decanoyl-ACP + H+ + Malonyl-[acyl-carrier protein] → 15-methyl-3-oxo-hexa-decanoyl-ACP + acyl carrier protein + CO2  (cytosol)
   Genes: 411470.6.peg.1431 and 411470.6.peg.1436

23. 15-methyl-3-oxo-hexa-decanoyl-ACPNADP+ oxidoreductase, EC 1.1.1.100
   15-methyl-3-oxo-hexa-decanoyl-ACP + H+ + NADPH ⇌ 15-methyl-3-hydroxy-hexa-decanoyl-ACP + NADP+  (cytosol)
   Genes: 411470.6.peg.1435 or 411470.6.peg.1736 or 411470.6.peg.1858 or 411470.6.peg.590 or 411470.6.peg.853

24. 15-methyl-3-hydroxy-hexa-decanoyl-ACP hydro-lyase, EC 4.2.1.59
   15-methyl-3-hydroxy-hexa-decanoyl-ACP → 15-methyl-trans-hexa-dec-2-enoyl-ACP + H2O  (cytosol)
   Genes: 411470.6.peg.1438

25. 3-oxoacyl-[acyl-carrier-protein] synthase (n-C14:0), EC 2.3.1.41
   Dodecanoyl-ACP (n-C12:0ACP) + H+ + Malonyl-[acyl-carrier protein] → 3-Oxotetradecanoyl-[acyl-carrier protein] + acyl carrier protein + CO2  (cytosol)
   Genes: 411470.6.peg.1431 and 411470.6.peg.1436

26. 3-oxoacyl-[acyl-carrier-protein] reductase (n-C14:0), EC 1.1.1.100
   3-Oxotetradecanoyl-[acyl-carrier protein] + H+ + NADPH ⇌ (R)-3-Hydroxytetradecanoyl-[acyl-carrier protein] + NADP+  (cytosol)
   Genes: 411470.6.peg.1435 or 411470.6.peg.1736 or 411470.6.peg.1858 or 411470.6.peg.590 or 411470.6.peg.853

27. 3-hydroxyacyl-[acyl-carrier-protein] dehydratase (n-C14:0), EC 4.2.1.59
   (R)-3-Hydroxytetradecanoyl-[acyl-carrier protein] → H2O + trans-Tetradec-2-enoyl-[acyl-carrier protein]  (cytosol)
   Genes: 411470.6.peg.1438

28. 3-oxoacyl-[acyl-carrier-protein] synthase (n-C16:0), EC 2.3.1.41
   H+ + Malonyl-[acyl-carrier protein] + Myristoyl-ACP (n-C14:0ACP) → 3-Oxohexadecanoyl-[acyl-carrier protein] + acyl carrier protein + CO2  (cytosol)
   Genes: 411470.6.peg.1431 and 411470.6.peg.1436

29. 3-oxoacyl-[acyl-carrier-protein] reductase (n-C16:0), EC 1.1.1.100
   3-Oxohexadecanoyl-[acyl-carrier protein] + H+ + NADPH ⇌ R-3-hydroxypalmitoyl-[acyl-carrier protein] + NADP+  (cytosol)
   Genes: 411470.6.peg.1435 or 411470.6.peg.1736 or 411470.6.peg.1858 or 411470.6.peg.590 or 411470.6.peg.853

30. 3-hydroxyacyl-[acyl-carrier-protein] dehydratase (n-C16:0), EC 4.2.1.59
   R-3-hydroxypalmitoyl-[acyl-carrier protein] → H2O + trans-Hexadec-2-enoyl-[acyl-carrier protein]  (cytosol)
   Genes: 411470.6.peg.1438

31. 3-oxoacyl-[acyl-carrier-protein] synthase (n-C18:0), EC 2.3.1.41
   H+ + Malonyl-[acyl-carrier protein] + Palmitoyl-ACP (n-C16:0ACP) → 3-Oxooctadecanoyl-[acyl-carrier protein] + acyl carrier protein + CO2  (cytosol)
   Genes: 411470.6.peg.1431 and 411470.6.peg.1436

32. 3-oxoacyl-[acyl-carrier-protein] reductase (n-C18:0), EC 1.1.1.100
   3-Oxooctadecanoyl-[acyl-carrier protein] + H+ + NADPH ⇌ (R)-3-Hydroxyoctadecanoyl-[acyl-carrier protein] + NADP+  (cytosol)
   Genes: 411470.6.peg.1435 or 411470.6.peg.1736 or 411470.6.peg.1858 or 411470.6.peg.590 or 411470.6.peg.853

33. 3-hydroxyacyl-[acyl-carrier-protein] dehydratase (n-C18:0), EC 4.2.1.59
   (R)-3-Hydroxyoctadecanoyl-[acyl-carrier protein] → H2O + trans-octadec-2-enoyl-[acyl-carrier protein]  (cytosol)
   Genes: 411470.6.peg.1438

34. 2-methylpropionyl-ACPmalonyl-[acyl-carrier-protein] C-acyltransferase (decarboxylating), EC 2.3.1.41
   2-methylpropionyl-ACP,isobutyryl-ACP + H+ + Malonyl-[acyl-carrier protein] → 4-methyl-3-oxo-pentanoyl-ACP + acyl carrier protein + CO2  (cytosol)
   Genes: 411470.6.peg.1431 and 411470.6.peg.1436

35. 4-methyl-3-oxo-pentanoyl-ACPNADP+ oxidoreductase, EC 1.1.1.100
   4-methyl-3-oxo-pentanoyl-ACP + H+ + NADPH ⇌ 4-methyl-3-hydroxy-pentanoyl-ACP + NADP+  (cytosol)
   Genes: 411470.6.peg.1435 or 411470.6.peg.1736 or 411470.6.peg.1858 or 411470.6.peg.590 or 411470.6.peg.853

36. 4-methyl-3-hydroxy-pentanoyl-ACP hydro-lyase, EC 4.2.1.59
   4-methyl-3-hydroxy-pentanoyl-ACP → 4-methyl-trans-pent-2-enoyl-ACP + H2O  (cytosol)
   Genes: 411470.6.peg.1438

37. 3-methylbutanoyl-ACPmalonyl-[acyl-carrier-protein] C-acyltransferase (decarboxylating), EC 2.3.1.41
   3-methylbutanoyl-ACP,isovaleryl-ACP + H+ + Malonyl-[acyl-carrier protein] → 5-methyl-3-oxo-hexanoyl-ACP + acyl carrier protein + CO2  (cytosol)
   Genes: 411470.6.peg.1431 and 411470.6.peg.1436

38. 5-methyl-3-oxo-hexanoyl-ACPNADP+ oxidoreductase, EC 1.1.1.100
   5-methyl-3-oxo-hexanoyl-ACP + H+ + NADPH ⇌ 5-methyl-3-hydroxy-hexanoyl-ACP + NADP+  (cytosol)
   Genes: 411470.6.peg.1435 or 411470.6.peg.1736 or 411470.6.peg.1858 or 411470.6.peg.590 or 411470.6.peg.853

39. 5-methyl-3-hydroxy-hexanoyl-ACP hydro-lyase, EC 4.2.1.59
   5-methyl-3-hydroxy-hexanoyl-ACP → 5-methyl-trans-hex-2-enoyl-ACP + H2O  (cytosol)
   Genes: 411470.6.peg.1438

40. 4-methyl-3-oxo-hexanoyl-ACPmalonyl-[acyl-carrier-protein] C-acyltransferase (decarboxylating), EC 2.3.1.41
   2-methylbutanoyl-ACP,2-methylbutyryl-ACP + H+ + Malonyl-[acyl-carrier protein] → 4-methyl-3-oxo-hexanoyl-ACP + acyl carrier protein + CO2  (cytosol)
   Genes: 411470.6.peg.1431 and 411470.6.peg.1436

41. 4-methyl-3-oxo-hexanoyl-ACPNADP+ oxidoreductase, EC 1.1.1.100
   4-methyl-3-oxo-hexanoyl-ACP + H+ + NADPH ⇌ 4-methyl-3-hydroxy-hexanoyl-ACP + NADP+  (cytosol)
   Genes: 411470.6.peg.1435 or 411470.6.peg.1736 or 411470.6.peg.1858 or 411470.6.peg.590 or 411470.6.peg.853

42. 4-methyl-3-hydroxy-hexanoyl-ACP hydro-lyase, EC 4.2.1.59
   4-methyl-3-hydroxy-hexanoyl-ACP → 4-methyl-trans-hex-2-enoyl-ACP + H2O  (cytosol)
   Genes: 411470.6.peg.1438

43. 4-methyl-pentanoyl-ACPmalonyl-[acyl-carrier-protein] C-acyltransferase (decarboxylating), EC 2.3.1.41
   4-methyl-pentanoyl-ACP + H+ + Malonyl-[acyl-carrier protein] → 6-methyl-3-oxo-heptanoyl-ACP + acyl carrier protein + CO2  (cytosol)
   Genes: 411470.6.peg.1431 and 411470.6.peg.1436

44. 6-methyl-3-oxo-heptanoyl-ACPNADP+ oxidoreductase, EC 1.1.1.100
   6-methyl-3-oxo-heptanoyl-ACP + H+ + NADPH ⇌ 6-methyl-3-hydroxy-heptanoyl-ACP + NADP+  (cytosol)
   Genes: 411470.6.peg.1435 or 411470.6.peg.1736 or 411470.6.peg.1858 or 411470.6.peg.590 or 411470.6.peg.853

45. 6-methyl-3-hydroxy-heptanoyl-ACP hydro-lyase, EC 4.2.1.59
   6-methyl-3-hydroxy-heptanoyl-ACP → 6-methyl-trans-hept-2-enoyl-ACP + H2O  (cytosol)
   Genes: 411470.6.peg.1438

46. 4-methyl-hexanoyl-ACPmalonyl-[acyl-carrier-protein] C-acyltransferase (decarboxylating), EC 2.3.1.41
   4-methyl-hexanoyl-ACP + H+ + Malonyl-[acyl-carrier protein] → 6-methyl-3-oxo-octanoyl-ACP + acyl carrier protein + CO2  (cytosol)
   Genes: 411470.6.peg.1431 and 411470.6.peg.1436

47. 6-methyl-3-oxo-octanoyl-ACPNADP+ oxidoreductase, EC 1.1.1.100
   6-methyl-3-oxo-octanoyl-ACP + H+ + NADPH ⇌ 6-methyl-3-hydroxy-octanoyl-ACP + NADP+  (cytosol)
   Genes: 411470.6.peg.1435 or 411470.6.peg.1736 or 411470.6.peg.1858 or 411470.6.peg.590 or 411470.6.peg.853

48. 6-methyl-3-hydroxy-octanoyl-ACP hydro-lyase, EC 4.2.1.59
   6-methyl-3-hydroxy-octanoyl-ACP → 6-methyl-trans-oct-2-enoyl-ACP + H2O  (cytosol)
   Genes: 411470.6.peg.1438

49. 5-methyl-hexanoyl-ACPmalonyl-[acyl-carrier-protein] C-acyltransferase (decarboxylating), EC 2.3.1.41
   5-methyl-hexanoyl-ACP + H+ + Malonyl-[acyl-carrier protein] → 7-methyl-3-oxo-octanoyl-ACP + acyl carrier protein + CO2  (cytosol)
   Genes: 411470.6.peg.1431 and 411470.6.peg.1436

50. 7-methyl-3-oxo-octanoyl-ACPNADP+ oxidoreductase, EC 1.1.1.100
   7-methyl-3-oxo-octanoyl-ACP + H+ + NADPH ⇌ 7-methyl-3-hydroxy-octanoyl-ACP + NADP+  (cytosol)
   Genes: 411470.6.peg.1435 or 411470.6.peg.1736 or 411470.6.peg.1858 or 411470.6.peg.590 or 411470.6.peg.853

51. 7-methyl-3-hydroxy-octanoyl-ACP hydro-lyase, EC 4.2.1.59
   7-methyl-3-hydroxy-octanoyl-ACP → 7-methyl-trans-oct-2-enoyl-ACP + H2O  (cytosol)
   Genes: 411470.6.peg.1438

52. 3-oxoacyl-[acyl-carrier-protein] synthase (n-C6:0), EC 2.3.1.41
   Butyryl-ACP (n-C4:0ACP) + H+ + Malonyl-[acyl-carrier protein] → 3-Oxohexanoyl-[acyl-carrier protein] + acyl carrier protein + CO2  (cytosol)
   Genes: 411470.6.peg.1431 and 411470.6.peg.1436

53. 3-oxoacyl-[acyl-carrier-protein] reductase (n-C6:0), EC 1.1.1.100
   3-Oxohexanoyl-[acyl-carrier protein] + H+ + NADPH ⇌ (R)-3-Hydroxyhexanoyl-[acyl-carrier protein] + NADP+  (cytosol)
   Genes: 411470.6.peg.1435 or 411470.6.peg.1736 or 411470.6.peg.1858 or 411470.6.peg.590 or 411470.6.peg.853

54. 3-hydroxyacyl-[acyl-carrier-protein] dehydratase (n-C6:0), EC 4.2.1.59
   (R)-3-Hydroxyhexanoyl-[acyl-carrier protein] → H2O + trans-Hex-2-enoyl-[acyl-carrier protein]  (cytosol)
   Genes: 411470.6.peg.1438

55. 6-methyl-heptanoyl-ACPmalonyl-[acyl-carrier-protein] C-acyltransferase (decarboxylating), EC 2.3.1.41
   6-methyl-heptanoyl-ACP + H+ + Malonyl-[acyl-carrier protein] → 8-methyl-3-oxo-nonanoyl-ACP + acyl carrier protein + CO2  (cytosol)
   Genes: 411470.6.peg.1431 and 411470.6.peg.1436

56. 8-methyl-3-oxo-nonanoyl-ACPNADP+ oxidoreductase, EC 1.1.1.100
   8-methyl-3-oxo-nonanoyl-ACP + H+ + NADPH ⇌ 8-methyl-3-hydroxy-nonanoyl-ACP + NADP+  (cytosol)
   Genes: 411470.6.peg.1435 or 411470.6.peg.1736 or 411470.6.peg.1858 or 411470.6.peg.590 or 411470.6.peg.853

57. 8-methyl-3-hydroxy-nonanoyl-ACP hydro-lyase, EC 4.2.1.59
   8-methyl-3-hydroxy-nonanoyl-ACP → 8-methyl-trans-non-2-enoyl-ACP + H2O  (cytosol)
   Genes: 411470.6.peg.1438

58. 6-methyl-octanoyl-ACPmalonyl-[acyl-carrier-protein] C-acyltransferase (decarboxylating), EC 2.3.1.41
   6-methyl-octanoyl-ACP + H+ + Malonyl-[acyl-carrier protein] → 8-methyl-3-oxo-decanoyl-ACP + acyl carrier protein + CO2  (cytosol)
   Genes: 411470.6.peg.1431 and 411470.6.peg.1436

59. 8-methyl-3-oxo-decanoyl-ACPNADP+ oxidoreductase, EC 1.1.1.100
   8-methyl-3-oxo-decanoyl-ACP + H+ + NADPH ⇌ 8-methyl-3-hydroxy-decanoyl-ACP + NADP+  (cytosol)
   Genes: 411470.6.peg.1435 or 411470.6.peg.1736 or 411470.6.peg.1858 or 411470.6.peg.590 or 411470.6.peg.853

60. 8-methyl-3-hydroxy-decanoyl-ACP hydro-lyase, EC 4.2.1.59
   8-methyl-3-hydroxy-decanoyl-ACP → 8-methyl-trans-dec-2-enoyl-ACP + H2O  (cytosol)
   Genes: 411470.6.peg.1438

61. 7-methyl-octanoyl-ACPmalonyl-[acyl-carrier-protein] C-acyltransferase (decarboxylating), EC 2.3.1.41
   7-methyl-octanoyl-ACP + H+ + Malonyl-[acyl-carrier protein] → 9-methyl-3-oxo-decanoyl-ACP + acyl carrier protein + CO2  (cytosol)
   Genes: 411470.6.peg.1431 and 411470.6.peg.1436

62. 9-methyl-3-oxo-decanoyl-ACPNADP+ oxidoreductase, EC 1.1.1.100
   9-methyl-3-oxo-decanoyl-ACP + H+ + NADPH ⇌ 9-methyl-3-hydroxy-decanoyl-ACP + NADP+  (cytosol)
   Genes: 411470.6.peg.1435 or 411470.6.peg.1736 or 411470.6.peg.1858 or 411470.6.peg.590 or 411470.6.peg.853

63. 9-methyl-3-hydroxy-decanoyl-ACP hydro-lyase, EC 4.2.1.59
   9-methyl-3-hydroxy-decanoyl-ACP → 9-methyl-trans-dec-2-enoyl-ACP + H2O  (cytosol)
   Genes: 411470.6.peg.1438

64. 3-oxoacyl-[acyl-carrier-protein] synthase (n-C8:0), EC 2.3.1.41
   H+ + Hexanoyl-ACP (n-C6:0ACP) + Malonyl-[acyl-carrier protein] → 3-Oxooctanoyl-[acyl-carrier protein] + acyl carrier protein + CO2  (cytosol)
   Genes: 411470.6.peg.1431 and 411470.6.peg.1436

65. 3-oxoacyl-[acyl-carrier-protein] reductase (n-C8:0), EC 1.1.1.100
   3-Oxooctanoyl-[acyl-carrier protein] + H+ + NADPH ⇌ (R)-3-Hydroxyoctanoyl-[acyl-carrier protein] + NADP+  (cytosol)
   Genes: 411470.6.peg.1435 or 411470.6.peg.1736 or 411470.6.peg.1858 or 411470.6.peg.590 or 411470.6.peg.853

66. 3-hydroxyacyl-[acyl-carrier-protein] dehydratase (n-C8:0), EC 4.2.1.59
   (R)-3-Hydroxyoctanoyl-[acyl-carrier protein] → H2O + trans-Oct-2-enoyl-[acyl-carrier protein]  (cytosol)
   Genes: 411470.6.peg.1438

67. 8-methyl-decanoyl-ACPmalonyl-[acyl-carrier-protein] C-acyltransferase (decarboxylating), EC 2.3.1.41
   8-methyl-decanoyl-ACP + H+ + Malonyl-[acyl-carrier protein] → 10-methyl-3-oxo-dodecanoyl-ACP + acyl carrier protein + CO2  (cytosol)
   Genes: 411470.6.peg.1431 and 411470.6.peg.1436

68. 10-methyl-3-oxo-dodecanoyl-ACPNADP+ oxidoreductase, EC 1.1.1.100
   10-methyl-3-oxo-dodecanoyl-ACP + H+ + NADPH ⇌ 10-methyl-3-hydroxy-dodecanoyl-ACP + NADP+  (cytosol)
   Genes: 411470.6.peg.1435 or 411470.6.peg.1736 or 411470.6.peg.1858 or 411470.6.peg.590 or 411470.6.peg.853

69. 10-methyl-3-hydroxy-dodecanoyl-ACP hydro-lyase, EC 4.2.1.59
   10-methyl-3-hydroxy-dodecanoyl-ACP → 10-methyl-trans-dodec-2-enoyl-ACP + H2O  (cytosol)
   Genes: 411470.6.peg.1438

70. 8-methyl-nonanoyl-ACPmalonyl-[acyl-carrier-protein] C-acyltransferase (decarboxylating), EC 2.3.1.41
   8-methyl-nonanoyl-ACP + H+ + Malonyl-[acyl-carrier protein] → 10-methyl-3-oxo-undecanoyl-ACP + acyl carrier protein + CO2  (cytosol)
   Genes: 411470.6.peg.1431 and 411470.6.peg.1436

71. 10-methyl-3-oxo-undecanoyl-ACPNADP+ oxidoreductase, EC 1.1.1.100
   10-methyl-3-oxo-undecanoyl-ACP + H+ + NADPH ⇌ 10-methyl-3-hydroxy-undecanoyl-ACP + NADP+  (cytosol)
   Genes: 411470.6.peg.1435 or 411470.6.peg.1736 or 411470.6.peg.1858 or 411470.6.peg.590 or 411470.6.peg.853

72. 10-methyl-3-hydroxy-undecanoyl-ACP hydro-lyase, EC 4.2.1.59
   10-methyl-3-hydroxy-undecanoyl-ACP → 10-methyl-trans-undec-2-enoyl-ACP + H2O  (cytosol)
   Genes: 411470.6.peg.1438

73. 9-methyl-decanoyl-ACPmalonyl-[acyl-carrier-protein] C-acyltransferase (decarboxylating), EC 2.3.1.41
   9-methyl-decanoyl-ACP + H+ + Malonyl-[acyl-carrier protein] → 11-methyl-3-oxo-dodecanoyl-ACP + acyl carrier protein + CO2  (cytosol)
   Genes: 411470.6.peg.1431 and 411470.6.peg.1436

74. 11-methyl-3-oxo-dodecanoyl-ACPNADP+ oxidoreductase, EC 1.1.1.100
   11-methyl-3-oxo-dodecanoyl-ACP + H+ + NADPH ⇌ 11-methyl-3-hydroxy-dodecanoyl-ACP + NADP+  (cytosol)
   Genes: 411470.6.peg.1435 or 411470.6.peg.1736 or 411470.6.peg.1858 or 411470.6.peg.590 or 411470.6.peg.853

75. 11-methyl-3-hydroxy-dodecanoyl-ACP hydro-lyase, EC 4.2.1.59
   11-methyl-3-hydroxy-dodecanoyl-ACP → 11-methyl-trans-dodec-2-enoyl-ACP + H2O  (cytosol)
   Genes: 411470.6.peg.1438

76. beta-ketoacyl-ACP synthase, EC 2.3.1.41
   Acetyl-ACP + H+ + Malonyl-[acyl-carrier protein] → acyl carrier protein + Acetoacetyl-ACP + CO2  (cytosol)
   Genes: 411470.6.peg.1431 and 411470.6.peg.1436

77. 3-oxoacyl-[acyl-carrier-protein] reductase (n-C4:0), EC 1.1.1.100
   Acetoacetyl-ACP + H+ + NADPH ⇌ (3R)-3-Hydroxyacyl-[acyl-carrier protein] + NADP+  (cytosol)
   Genes: 411470.6.peg.1435 or 411470.6.peg.1736 or 411470.6.peg.1858 or 411470.6.peg.590 or 411470.6.peg.853

78. 3-hydroxyacyl-[acyl-carrier-protein] dehydratase (n-C4:0), EC 4.2.1.59
   (3R)-3-Hydroxyacyl-[acyl-carrier protein] → But-2-enoyl-[acyl-carrier protein] + H2O  (cytosol)
   Genes: 411470.6.peg.1438